# Nicotinate and nicotinamide metabolism - Thermodesulfobacterium geofontis
KEGG pathway top00760
Organism: Thermodesulfobacterium geofontis (Prokaryotes > Bacteria > Thermodesulfobacteriota > Thermodesulfobacterium)
Derived from the reference map by orthology, which does not show that the pathway is active here.
Class: Metabolism > Metabolism of cofactors and vitamins

[NAD biosynthesis, aspartate => quinolinate => NAD (module M00115, complete in this genome)]
1. L-Aspartate => Iminoaspartate. L-Aspartate + Oxygen <=> Iminoaspartate + Hydrogen peroxide (R00481, EC 1.4.3.16). Catalysed by L-aspartate oxidase: TOPB45_1612.
2. Iminoaspartate => Quinolinate. Quinolinate + 2 H2O + Orthophosphate <=> Iminoaspartate + Glycerone phosphate (R04292, EC 2.5.1.72). Catalysed by quinolinate synthase: TOPB45_1591.
3. Quinolinate => Nicotinate D-ribonucleotide. Nicotinate D-ribonucleotide + Diphosphate + CO2 <=> Quinolinate + 5-Phospho-alpha-D-ribose 1-diphosphate (R03348, EC 2.4.2.19). Catalysed by nicotinate-nucleotide pyrophosphorylase (carboxylating): TOPB45_1535.
4. Nicotinate D-ribonucleotide <=> Deamino-NAD+. ATP + Nicotinate D-ribonucleotide <=> Diphosphate + Deamino-NAD+ (R03005, EC 2.7.7.18). Catalysed by nicotinate-nucleotide adenylyltransferase: TOPB45_0426.
5. Deamino-NAD+ => NAD+. ATP + Deamino-NAD+ + Ammonia <=> AMP + Diphosphate + NAD+ (R00189, EC 6.3.1.5). Catalysed by NAD+ synthase: TOPB45_1256.

[Further reactions]
  Nicotinate D-ribonucleotide <=> Nicotinate. Nicotinate D-ribonucleotide + Diphosphate + ADP + Orthophosphate <=> Nicotinate + 5-Phospho-alpha-D-ribose 1-diphosphate + ATP + H2O + H+ (R01724, EC 6.3.4.21). Catalysed by nicotinate phosphoribosyltransferase: TOPB45_0408.
  Nicotinate D-ribonucleotide => Nicotinate D-ribonucleoside. Nicotinate D-ribonucleotide + H2O <=> Nicotinate D-ribonucleoside + Orthophosphate (R03346, EC 3.1.3.5). Catalysed by 5'/3'-nucleotidase: TOPB45_0530.
  Nicotinate D-ribonucleoside <=> Nicotinate. Nicotinate D-ribonucleoside + Orthophosphate <=> Nicotinate + alpha-D-Ribose 1-phosphate + H+ (R02295, EC 2.4.2.1). Catalysed by purine-nucleoside phosphorylase: TOPB45_1162.
  Deamino-NAD+ => Nicotinate D-ribonucleotide. Deamino-NAD+ + H2O <=> AMP + Nicotinate D-ribonucleotide (R03004, EC 3.6.1.9). Catalysed by nucleoside triphosphate diphosphatase: TOPB45_1289.
  NAD+ => Nicotinamide D-ribonucleotide. NAD+ + H2O <=> AMP + Nicotinamide D-ribonucleotide (R00103, EC 3.6.1.9). Catalysed by nucleoside triphosphate diphosphatase: TOPB45_1289.
  Nicotinamide D-ribonucleotide <=> NAD+. ATP + Nicotinamide D-ribonucleotide <=> Diphosphate + NAD+ (R00137, EC 2.7.7.18). Catalysed by nicotinate-nucleotide adenylyltransferase: TOPB45_0426.
  NAD+ => NADP+. ATP + NAD+ <=> ADP + NADP+ (R00104, EC 2.7.1.23). Catalysed by NAD+ kinase: TOPB45_0276.
  NAD+ => Nicotinamide. NAD+ + Histone N6-acetyl-L-lysine + H2O <=> Nicotinamide + Histone-L-lysine + O-Acetyl-ADP-ribose + H+ (R10633, EC 2.3.1.286). Catalysed by NAD-dependent protein deacetylase/lipoamidase: TOPB45_0494.
  NAD+ => Nicotinamide. NAD+ + Protein N6-acetyl-L-lysine + H2O <=> Nicotinamide + Protein lysine + O-Acetyl-ADP-ribose + H+ (R10634, EC 2.3.1.286). Catalysed by NAD-dependent protein deacetylase/lipoamidase: TOPB45_0494.
  Nicotinamide D-ribonucleotide => Nicotinamide-beta-riboside. Nicotinamide D-ribonucleotide + H2O <=> Nicotinamide-beta-riboside + Orthophosphate (R02323, EC 3.1.3.5). Catalysed by 5'/3'-nucleotidase: TOPB45_0530.
  Nicotinamide-beta-riboside <=> Nicotinamide. Nicotinamide-beta-riboside + Orthophosphate <=> Nicotinamide + alpha-D-Ribose 1-phosphate (R02294, EC 2.4.2.1). Catalysed by purine-nucleoside phosphorylase: TOPB45_1162.

[Modules complete in this genome]
  NAD biosynthesis, aspartate => quinolinate => NAD (M00115)
